D-Glutamine and D-glutamate metabolism in Bacteroides togonis (metagenomic species pangenome msp_0187)
Subsystem of Gut microbiome atlas model msp_0187, a genome-scale metabolic model of Bacteroides togonis (metagenomic species pangenome msp_0187). It holds 4 reactions.
The model file names no subsystems; reactions are grouped by the subsystem or pathway that their identifiers have in BiGG, VMH, KEGG or MetaCyc, so a group may be only a fragment of its pathway.

- L-Glutamate <=> D-Glutamate in the cytosol. L-Glutamate racemase (EC 5.1.1.3), no gene assigned.
- ATP + D-Glutamate + UDP-N-acetylmuramoyl-L-alanine => ADP + Phosphate + H+ + UDP-N-acetylmuramoyl-L-alanyl-D-glutamate in the cytosol. UDP-N-acetylmuramoyl-L-alanine:D-glutamate ligase(ADP-forming) (EC 6.3.2.9), no gene assigned.
- H2O + D-Glutamine => NH3 + D-Glutamate in the cytosol. D-Glutamine amidohydrolase (EC 3.5.1.2, 3.5.1.35, 3.5.1.38), no gene assigned.
- ATP + L-Alanine + UDP-MurNAc => ADP + Phosphate + H+ + UDP-N-acetylmuramoyl-L-alanine in the cytosol. UDP-N-acetylmuramate:L-alanine ligase (ADP-forming) (EC 6.3.2.8), no gene assigned.